Organism: Gossypium hirsutum
Source: MapMan bin assignment (PLAZA 5.0)

Genes assigned to this bin (2):
- Gohir.D08G214700
- Gohir.A08G197500

MapMan bin: Secondary metabolism > terpenoids > methylerythritol phosphate (MEP) pathway > 4-hydroxy-3-methylbut-2-enyl diphosphate synthase
Identifier: 9.1.2.7
Parent bin: Secondary metabolism > terpenoids > methylerythritol phosphate (MEP) pathway
